One subsystem of KBase model GCF_000441555.1, a genome-scale metabolic model of Candidatus Profftella armatura: 18 reactions.
The model file names no subsystems; reactions are grouped by the subsystem or pathway that their identifiers have in BiGG, VMH, KEGG or MetaCyc, so a group may be only a fragment of its pathway.

reaction | equation | compartment | EC | gene rule | PMID
D-glycero-beta-D-manno-heptose-7-phosphate aldose-ketose-isomerase | Sedoheptulose7-phosphate => D-Glycero-D-manno-heptose7-phosphate | cytosol | 5.3.1.28 | - | -
ATP:D-glycero-beta-D-manno-heptose 7-phosphate 1-phosphotransferase | ATP + D-Glycero-D-manno-heptose7-phosphate => ADP + H+ + D-Glycero-D-manno-heptose1-7-bisphosphate | cytosol | 2.7.1.167 | - | -
D-glycero-beta-D-manno-heptose 1,7-bisphosphate 7-phosphohydrolase | H2O + D-Glycero-D-manno-heptose1-7-bisphosphate => Phosphate + D-Glycero-D-manno-heptose1-phosphate | cytosol | 3.1.3.82 | - | -
ATP:D-glycero-beta-D-manno-heptose 1-phosphate adenylyltransferase | ATP + D-Glycero-D-manno-heptose1-phosphate => PPi + ADP-D-glycero-D-manno-heptose | cytosol | 2.7.7.70 | - | -
ADP-D-glycero-D-manno-heptose 6-epimerase | ADP-D-glycero-D-manno-heptose => ADP-L-glycero-D-manno-heptose | cytosol | 5.1.3.20 | - | -
(R)-3-Hydroxytetradecanoly-[acyl-carrier-protein]:UDP-N-acetyl-glucosamine 3-O-(3-hydroxytetradecanoyl)transferase | UDP-N-acetylglucosamine + H+ + HMA => UDP-3-O-(beta-hydroxymyristoyl)-N-acetylglucosamine + ACP | cytosol | 2.3.1.129 | - | -
UDP-3-O-[(3R)-3-hydroxymyristoyl]-N-acetylglucosamine amidohydrolase | H2O + UDP-3-O-(beta-hydroxymyristoyl)-N-acetylglucosamine => Acetate + UDP-3-O-(beta-hydroxymyristoyl)-D-glucosamine | cytosol | 3.5.1.108 | - | -
(3R)-3-hydroxymyristoyl-[acyl-carrier protein]:UDP-3-O-[(3R)-3-hydroxymyristoyl]-alpha-D-glucosamine N-acetyltransferase | UDP-3-O-(beta-hydroxymyristoyl)-D-glucosamine + HMA => UDP-2,3-bis(3-hydroxytetradecanoyl)glucosamine + ACP | cytosol | 2.3.1.191 | - | -
UDP-2,3-bis(3-hydroxytetradecanoyl)glucosamine:2,3-bis-(3-hydroxytetradecanoyl)-alpha-D-glucosaminyl-1-phosphate 2,3-bis(3-hydroxytetradecanoyl)-glucosaminyltransferase | UDP-2,3-bis(3-hydroxytetradecanoyl)glucosamine + Lipid X => UDP + Lipid A disaccharide | cytosol | 2.4.1.182 | - | -
ATP:2,3,2',3'-tetrakis(3-hydroxytetradecanoyl)-D-glucosaminyl-beta-D-1,6-glucosaminyl-alpha-phosphate 4-O'-phosphotransferase | ATP + Lipid A disaccharide => ADP + H+ + Lipid IV(A) | cytosol | 2.7.1.130 | - | -
CMP-3-deoxy-D-manno-oct-2-ulosonate:lipid IVA 3-deoxy-D-manno-oct-2-ulosonate transferase | CMP-KDO + Lipid IV(A) => CMP + H+ + KDO-lipid IV(A) | cytosol | 2.4.99.12 | - | -
CMP-3-deoxy-D-manno-oct-2-ulosonate:(KDO)-lipid IVA 3-deoxy-D-manno-oct-2-ulosonate transferase | CMP-KDO + KDO-lipid IV(A) => CMP + H+ + kdo2-lipid iva | cytosol | 2.4.99.13 | - | -
Endotoxin Synthesis (lauroyl transferase) | kdo2-lipid iva + Dodecanoyl-ACP => Lauroyl-KDO2-lipid IV(A) + ACP | cytosol | 2.3.1.-, 2.3.1.241 | - | -
Endotoxin Synthesis (myristoyl transferase) | Lauroyl-KDO2-lipid IV(A) + Myristoyl-ACP => kdo2-lipid a + ACP | cytosol | 2.3.1.- | - | -
UDP-2,3-bis[(3R)-3-hydroxymyristoyl]-alpha-D-glucosamine 2,3-bis[(3R)-3-hydroxymyristoyl]-beta-D-glucosaminyl 1-phosphate phosphohydrolase | H2O + UDP-2,3-bis(3-hydroxytetradecanoyl)glucosamine => 2 H+ + UMP + Lipid X | cytosol | 3.6.1.54 | - | -
phosphoenolpyruvate:D-arabinose-5-phosphate C-(1-carboxyvinyl)transferase (phosphate-hydrolysing, 2-carboxy-2-oxoethyl-forming) | H2O + Phosphoenolpyruvate + D-Arabinose5-phosphate => Phosphate + 3-Deoxy-D-manno-octulosonate8-phosphate | cytosol | 2.5.1.55, 4.1.2.16 | - | -
3-Deoxy-D-manno-octulosonate-8-phosphate 8-phosphohydrolase | H2O + 3-Deoxy-D-manno-octulosonate8-phosphate => Phosphate + KDO | cytosol | 3.1.3.45 | - | -
CTP:3-deoxy-D-manno-octulosonate cytidylyltransferase | CTP + KDO => PPi + H+ + CMP-KDO | cytosol | 2.7.7.38 | - | -

Subsystem: Lipopolysaccharide biosynthesis